RNA biosynthesis > RNA polymerase II-dependent transcription > transcription co-activation > MEDIATOR complex > other components > component MED34
Triticum dicoccoides, MapMan bin assignment (PLAZA 5.0)

Identifier: 15.3.4.4.5.3
Parent bin: RNA biosynthesis > RNA polymerase II-dependent transcription > transcription co-activation > MEDIATOR complex > other components

Genes assigned to this bin (2):
- LOC119286115 (ATP-dependent DNA helicase Q-like 2)
- LOC119295685 (ATP-dependent DNA helicase Q-like 2)
